IMP biosynthesis via de novo pathway in Stratiformator vulcanicus

Class: Purine metabolism. Proteins placed by automatic annotation (unreviewed entries).

Sub-pathway: IMP from 5-formamido-1-(5-phospho-D-ribosyl)imidazole-4-carboxamide
Step 1 of 1: IMP cyclohydrolase (EC 3.5.4.10); phosphoribosylaminoimidazolecarboxamide formyltransferase (EC 2.1.2.3). Genes: purH (Pan189_37060, A0A517R610)
  IMP + H2O = 5-formamido-1-(5-phospho-D-ribosyl)imidazole-4-carboxamide [RHEA:18445]
  (6R)-10-formyltetrahydrofolate + 5-amino-1-(5-phospho-beta-D-ribosyl)imidazole-4-carboxamide = 5-formamido-1-(5-phospho-D-ribosyl)imidazole-4-carboxamide + (6S)-5,6,7,8-tetrahydrofolate [RHEA:22192]

Sub-pathway: N(1)-(5-phospho-D-ribosyl)glycinamide from 5-phospho-alpha-D-ribose 1-diphosphate
Step 1 of 2: amidophosphoribosyltransferase (EC 2.4.2.14). Genes: purF (Pan189_16880, A0A517R087)
  5-phospho-beta-D-ribosylamine + L-glutamate + diphosphate = 5-phospho-alpha-D-ribose 1-diphosphate + L-glutamine + H2O [RHEA:14905]
Step 2 of 2: phosphoribosylamine--glycine ligase (EC 6.3.4.13). Genes: purD (Pan189_23940, A0A517R2A4)
  5-phospho-beta-D-ribosylamine + glycine + ATP = N(1)-(5-phospho-beta-D-ribosyl)glycinamide + ADP + phosphate + H(+) [RHEA:17453]

Sub-pathway: N(2)-formyl-N(1)-(5-phospho-D-ribosyl)glycinamide from N(1)-(5-phospho-D-ribosyl)glycinamide (10-formyl THF route)
Step 1 of 1: phosphoribosylglycinamide formyltransferase 1 (EC 2.1.2.2). Genes: purN (Pan189_08520, A0A517QXW7)
  N(1)-(5-phospho-beta-D-ribosyl)glycinamide + (6R)-10-formyltetrahydrofolate = N(2)-formyl-N(1)-(5-phospho-beta-D-ribosyl)glycinamide + (6S)-5,6,7,8-tetrahydrofolate + H(+) [RHEA:15053]

Sub-pathway: 5-amino-1-(5-phospho-D-ribosyl)imidazole from N(2)-formyl-N(1)-(5-phospho-D-ribosyl)glycinamide
Step 1 of 2: phosphoribosylformylglycinamidine synthase (EC 6.3.5.3). Genes: purL (Pan189_25400, A0A517R2N5)
  N(2)-formyl-N(1)-(5-phospho-beta-D-ribosyl)glycinamide + L-glutamine + ATP + H2O = 2-formamido-N(1)-(5-O-phospho-beta-D-ribosyl)acetamidine + L-glutamate + ADP + phosphate + H(+) [RHEA:17129]
Step 2 of 2: phosphoribosylformylglycinamidine cyclo-ligase (EC 6.3.3.1). Genes: purM (Pan189_15290, A0A517QZS5)
  2-formamido-N(1)-(5-O-phospho-beta-D-ribosyl)acetamidine + ATP = 5-amino-1-(5-phospho-beta-D-ribosyl)imidazole + ADP + phosphate + H(+) [RHEA:23032]

Sub-pathway: 5-amino-1-(5-phospho-D-ribosyl)imidazole-4-carboxylate from 5-amino-1-(5-phospho-D-ribosyl)imidazole (N5-CAIR route)
Step 1 of 2: 5-(carboxyamino)imidazole ribonucleotide synthase (EC 6.3.4.18). Genes: purK (Pan189_19410, A0A517R113)
  5-amino-1-(5-phospho-beta-D-ribosyl)imidazole + hydrogencarbonate + ATP = 5-carboxyamino-1-(5-phospho-D-ribosyl)imidazole + ADP + phosphate + 2 H(+) [RHEA:19317]
Step 2 of 2: 5-(carboxyamino)imidazole ribonucleotide mutase (EC 5.4.99.18). Genes: purE_2 (Pan189_19420, A0A517R0Y6)
  5-carboxyamino-1-(5-phospho-D-ribosyl)imidazole + H(+) = 5-amino-1-(5-phospho-D-ribosyl)imidazole-4-carboxylate [RHEA:13193]

Sub-pathway: 5-amino-1-(5-phospho-D-ribosyl)imidazole-4-carboxamide from 5-amino-1-(5-phospho-D-ribosyl)imidazole-4-carboxylate
Step 1 of 2: phosphoribosylaminoimidazolesuccinocarboxamide synthase (EC 6.3.2.6). Genes: purC (Pan189_32450, A0A517R4P2)
  5-amino-1-(5-phospho-D-ribosyl)imidazole-4-carboxylate + L-aspartate + ATP = (2S)-2-[5-amino-1-(5-phospho-beta-D-ribosyl)imidazole-4-carboxamido]succinate + ADP + phosphate + 2 H(+) [RHEA:22628]
Step 2 of 2: adenylosuccinate lyase (EC 4.3.2.2). Genes: purB (Pan189_06150, A0A517QXF6)
  (2S)-2-[5-amino-1-(5-phospho-beta-D-ribosyl)imidazole-4-carboxamido]succinate = 5-amino-1-(5-phospho-beta-D-ribosyl)imidazole-4-carboxamide + fumarate [RHEA:23920]
  N(6)-(1,2-dicarboxyethyl)-AMP = fumarate + AMP [RHEA:16853]
